Organism: Janthinobacterium agaricidamnosum. Proteins placed by automatic annotation (unreviewed entries).

Sub-pathway: glycine from L-serine
Step 1 of 1: glycine hydroxymethyltransferase (EC 2.1.2.1). Genes: glyA (D9M09_06210, A0A3G2E610)
  (6R)-5,10-methylene-5,6,7,8-tetrahydrofolate + glycine + H2O = (6S)-5,6,7,8-tetrahydrofolate + L-serine [RHEA:15481]

Pathway: glycine biosynthesis (amino-acid biosynthesis) in Janthinobacterium agaricidamnosum.
